Organism: Streptomyces fodineus. Proteins placed by automatic annotation (unreviewed entries).

Sub-pathway: GMP from XMP (L-Gln route)
Step 1 of 1: GMP synthase (glutamine-hydrolyzing) (EC 6.3.5.2). Genes: guaA (BFF78_17090, A0A1D7YB37)
  XMP + L-glutamine + ATP + H2O = GMP + L-glutamate + AMP + diphosphate + 2 H(+) [RHEA:11680]

Pathway: GMP biosynthesis (purine metabolism) in Streptomyces fodineus.
